Organism: Beta vulgaris
Source: MapMan bin assignment (PLAZA 5.0)

Genes assigned to this bin (1):
- EL10Ac5g12842

MapMan bin: Protein homeostasis > ubiquitin-proteasome system > ubiquitin-fold protein conjugation > SUMO conjugation (sumoylation) > SUMO chain-forming-ligase E4 enzyme (PIAL)
Identifier: 19.2.2.2.5
Parent bin: Protein homeostasis > ubiquitin-proteasome system > ubiquitin-fold protein conjugation > SUMO conjugation (sumoylation)
